L-threonine degradation via oxydo-reductase pathway in Phyllobacterium bourgognense

Class: Amino-acid degradation. Proteins placed by automatic annotation (unreviewed entries).

Sub-pathway: glycine from L-threonine
Step 1 of 2: L-threonine 3-dehydrogenase (EC 1.1.1.103). Genes: tdh (C7476_1275, A0A368YDD1)
  L-threonine + NAD(+) = (2S)-2-amino-3-oxobutanoate + NADH + H(+) [RHEA:13161]
Step 2 of 2: glycine C-acetyltransferase (EC 2.3.1.29). Genes: kbl (C7476_1276, A0A368YJB2)
  glycine + acetyl-CoA = (2S)-2-amino-3-oxobutanoate + CoA [RHEA:20736]
